# Biotin metabolism - Clostridium botulinum B1 Okra
KEGG pathway cbb00780
Organism: Clostridium botulinum B1 Okra (Prokaryotes > Bacteria > Clostridia > Clostridium)
Derived from the reference map by orthology, which does not show that the pathway is active here.
Class: Metabolism > Metabolism of cofactors and vitamins

Pimeloyl-ACP biosynthesis, BioC-BioH pathway, malonyl-ACP => pimeloyl-ACP (module M00572, partly present)
Step 1: Malonyl-[acyl-carrier protein] => Malonyl-[acp] methyl ester. Reaction R09543. No gene is listed for this step.
Step 2: Malonyl-[acp] methyl ester => 3-Ketoglutaryl-[acp] methyl ester. Malonyl-[acp] methyl ester + Malonyl-[acyl-carrier protein] <=> 3-Ketoglutaryl-[acp] methyl ester + CO2 + Acyl-carrier protein (R10115, EC 2.3.1.179). Catalysed by 3-oxoacyl-[acyl-carrier-protein] synthase II: fabF (CLD_0887).
Step 3: 3-Ketoglutaryl-[acp] methyl ester => 3-Hydroxyglutaryl-[acp] methyl ester. 3-Ketoglutaryl-[acp] methyl ester + NADPH + H+ <=> 3-Hydroxyglutaryl-[acp] methyl ester + NADP+ (R10116, EC 1.1.1.100). Catalysed by 3-oxoacyl-[acyl-carrier protein] reductase: CLD_0246, fabG (CLD_0886).
Step 4: 3-Hydroxyglutaryl-[acp] methyl ester => Enoylglutaryl-[acp] methyl ester. 3-Hydroxyglutaryl-[acp] methyl ester <=> Enoylglutaryl-[acp] methyl ester + H2O (R10117, EC 4.2.1.59). Catalysed by 3-hydroxyacyl-[acyl-carrier-protein] dehydratase: fabZ (CLD_0889).
Step 5: Enoylglutaryl-[acp] methyl ester => Glutaryl-[acp] methyl ester. Reaction R10118. No gene is listed for this step.
Step 6: Glutaryl-[acp] methyl ester => 3-Ketopimeloyl-[acp] methyl ester. Glutaryl-[acp] methyl ester + Malonyl-[acyl-carrier protein] <=> 3-Ketopimeloyl-[acp] methyl ester + CO2 + Acyl-carrier protein (R10119, EC 2.3.1.179). Catalysed by 3-oxoacyl-[acyl-carrier-protein] synthase II: fabF.
Step 7: 3-Ketopimeloyl-[acp] methyl ester => 3-Hydroxypimeloyl-[acp] methyl ester. 3-Ketopimeloyl-[acp] methyl ester + NADPH + H+ <=> 3-Hydroxypimeloyl-[acp] methyl ester + NADP+ (R10120, EC 1.1.1.100). Catalysed by 3-oxoacyl-[acyl-carrier protein] reductase: CLD_0246, fabG.
Step 8: 3-Hydroxypimeloyl-[acp] methyl ester => Enoylpimeloyl-[acp] methyl ester. 3-Hydroxypimeloyl-[acp] methyl ester <=> Enoylpimeloyl-[acp] methyl ester + H2O (R10121, EC 4.2.1.59). Catalysed by 3-hydroxyacyl-[acyl-carrier-protein] dehydratase: fabZ.
Step 9: Enoylpimeloyl-[acp] methyl ester => Pimeloyl-[acyl-carrier protein] methyl ester. Reaction R10122. No gene is listed for this step.
Step 10: Pimeloyl-[acyl-carrier protein] methyl ester => Pimeloyl-[acyl-carrier protein]. Reaction R09725. No gene is listed for this step.

Further reactions
- 7,8-Diaminononanoate => Dethiobiotin. ATP + 7,8-Diaminononanoate + CO2 <=> ADP + Orthophosphate + Dethiobiotin (R03182, EC 6.3.3.3). Catalysed by dethiobiotin synthetase: bioD (CLD_2317).
- Dethiobiotin => Biotin. Dethiobiotin + Sulfur donor + 2 S-Adenosyl-L-methionine + 2 e- + 2 H+ <=> Biotin + 2 L-Methionine + 2 5'-Deoxyadenosine (R01078, EC 2.8.1.6). Catalysed by biotin synthase: CLD_0904, bioB (CLD_2316).
- 8-Amino-7-(carboxyamino)nonanoate => Dethiobiotin. 8-Amino-7-(carboxyamino)nonanoate + ATP <=> Dethiobiotin + ADP + Orthophosphate (R12934, EC 6.3.3.3). Catalysed by dethiobiotin synthetase: bioD.
- Biotin => Biotinyl-5'-AMP. ATP + Biotin <=> Diphosphate + Biotinyl-5'-AMP (R01074, EC 6.3.4.15). Catalysed by BirA family transcriptional regulator, biotin operon repressor / biotin---[acetyl-CoA-carboxylase] ligase: birA (CLD_3444).
- Biotinyl-5'-AMP => Holo-[carboxylase]. Biotinyl-5'-AMP + Apo-[carboxylase] <=> AMP + Holo-[carboxylase] (R05145, EC 6.3.4.15). Catalysed by BirA family transcriptional regulator, biotin operon repressor / biotin---[acetyl-CoA-carboxylase] ligase: birA.
